Pathway: Taurine and hypotaurine metabolism - Streptomyces rubrolavendulae
KEGG pathway srn00430
Organism: Streptomyces rubrolavendulae (Prokaryotes > Bacteria > Actinomycetota > Streptomyces)
Derived from the reference map by orthology, which does not show that the pathway is active here.
Class: Metabolism > Metabolism of other amino acids

[Phosphate acetyltransferase-acetate kinase pathway, acetyl-CoA => acetate (module M00579, complete in this genome)]
1. Acetyl-CoA <=> Acetyl phosphate. Acetyl-CoA + Orthophosphate <=> CoA + Acetyl phosphate (R00230, EC 2.3.1.8). Catalysed by phosphate acetyltransferase: pta (A4G23_04007).
2. Acetyl phosphate <=> Acetate. ATP + Acetate <=> ADP + Acetyl phosphate (R00315, EC 2.7.2.1). Catalysed by acetate kinase: ackA (A4G23_04006).

[Further reactions]
  2-Oxoglutarate + Taurine => L-Glutamate + Sulfoacetaldehyde. Taurine + 2-Oxoglutarate <=> Sulfoacetaldehyde + L-Glutamate (R01684, EC 2.6.1.55). Catalysed by taurine---2-oxoglutarate transaminase: davT (A4G23_02988).
  L-Glutamate => 2-Oxoglutarate. L-Glutamate + NAD+ + H2O <=> 2-Oxoglutarate + Ammonia + NADH + H+ (R00243, EC 1.4.1.2). Catalysed by glutamate dehydrogenase: gdhB_1 (A4G23_02000).
  Taurine => 5-L-Glutamyl-taurine. (5-L-Glutamyl)-peptide + Taurine <=> Peptide + 5-L-Glutamyl-taurine (R01687, EC 2.3.2.2). Catalysed by gamma-glutamyltranspeptidase / glutathione hydrolase: ggt (A4G23_04879).
  L-Alanine <=> Pyruvate. L-Alanine + NAD+ + H2O <=> Pyruvate + Ammonia + NADH + H+ (R00396, EC 1.4.1.1). Catalysed by alanine dehydrogenase: ald (A4G23_01000).

[Compounds on the reference map, across all species]
Pyruvate; Acetyl-CoA; L-Glutamate; 2-Oxoglutarate; Acetate; L-Alanine; Acetaldehyde; Sulfite; L-Cysteine; Acetyl phosphate; Taurine; L-Cysteate; Hypotaurine; Sulfoacetaldehyde; 3-Sulfino-L-alanine; Cysteamine; Taurocyamine; N-Phosphotaurocyamine; Taurocholate; 2-Hydroxyethanesulfonate; 5-L-Glutamyl-taurine; Aminoacetaldehyde; Sulfoacetate; Sulfoacetyl-CoA

[Modules complete in this genome]
  Phosphate acetyltransferase-acetate kinase pathway, acetyl-CoA => acetate (M00579)

[Related pathways]
  Cysteine and methionine metabolism; Cyanoamino acid metabolism; Glutathione metabolism; Pyruvate metabolism; Sulfur metabolism
